Lipoprotein biosynthesis (signal peptide cleavage) in Crocosphaera chwakensis CCY0110

Class: Protein modification. Proteins placed by automatic annotation (unreviewed entries).

Other members. Genes: lspA (CY0110_07549, A3INZ5)
